Malassezia vespertilionis CBS 15041
===================================

Carbohydrate-active enzymes of this genome, by CAZy family (locus or protein name [GenBank protein]).
Taxonomy ID: 2020962
Lineage: cellular organisms; Eukaryota; Opisthokonta; Fungi; Dikarya; Basidiomycota; Ustilaginomycotina; Malasseziomycetes; Malasseziales; Malasseziaceae; Malassezia
Glycoside Hydrolases (GH) in 26 proteins; GlycosylTransferases (GT) in 41 proteins; Polysaccharide Lyases (PL) in 1 proteins; Carbohydrate Esterases (CE) in 5 proteins; Auxiliary Activitys (AA) in 9 proteins; Carbohydrate-Binding Modules (CBM) in 2 proteins

GH3 (1): MVES1_000018 [WFD04695.1]
GH5 (6): MVES1_000180 [WFD04856.1]; MVES1_003481 [WFD08112.1]; MVES1_002022 [WFD06668.1]; MVES1_000862 [WFD05532.1]; MVES1_003784 [WFD08412.1]; MVES1_000860 [WFD05530.1]
GH8 (1): MVES1_003420 [WFD08051.1]
GH16 (5): MVES1_001818 [WFD06473.1]; MVES1_001124 [WFD05790.1]; MVES1_001338 [WFD06000.1]; MVES1_000286 [WFD04961.1]; MVES1_003414 [WFD08045.1]
GH18 (1): MVES1_003076 [WFD07706.1]
GH31 (1): MVES1_000159 (Rot2) [WFD04835.1]
GH37 (1): MVES1_000128 (Nth1) [WFD04804.1]
GH43 (1): MVES1_001206 [WFD05872.1]
GH47 (2): MVES1_003244 (Mns1) [WFD07876.1]; MVES1_001492 [WFD06150.1]
GH55 (1): MVES1_000742 (fragment) [WFD05412.1]
GH63 (1): MVES1_003109 (Cwh41) (fragment) [WFD07739.1]
GH85 (1): MVES1_000238 (fragment) [WFD04913.1]
GH128 (2): MVES1_002781 [WFD07417.1]; MVES1_002737 [WFD07373.1]
GHnc (1): MVES1_000490 [WFD05164.1]
GT1 (3): MVES1_001538 [WFD06196.1]; MVES1_001493 (Tsc2) [WFD06151.1]; MVES1_003403 (Atg26) [WFD08034.1]
GT2 (9): MVES1_000007 (Chs1) [WFD04684.1]; MVES1_002255 [WFD06900.1]; MVES1_002491 [WFD07134.1]; MVES1_002984 (Chs4_1) [WFD07616.1]; MVES1_001927 [WFD06575.1]; MVES1_001578 [WFD06235.1]; MVES1_000985 (Dpm1) [WFD05653.1]; MVES1_001385 (Chs3) [WFD06047.1]; MVES1_001583 (Alg5) [WFD06239.1]
GT4 (4): MVES1_003022 (Alg11) [WFD07653.1]; MVES1_003283 (Spt14) [WFD07914.1]; MVES1_003127 [WFD07757.1]; MVES1_000519 (fragment) [WFD05192.1]
GT15 (2): MVES1_002139 [WFD06785.1]; MVES1_002138 [WFD06784.1]
GT20 (3): MVES1_000511 (fragment) [WFD05185.1]; MVES1_000885 [WFD05555.1]; MVES1_003245 (fragment) [WFD07877.1]
GT21 (1): MVES1_002171 (Hsx11) [WFD06817.1]
GT22 (3): MVES1_003334 (Gpi10) [WFD07965.1]; MVES1_002191 (Ecm39) (fragment) [WFD06837.1]; MVES1_001422 (Alg9) (fragment) [WFD06082.1]
GT24 (1): MVES1_003740 (Kre5) [WFD08368.1]
GT31 (1): MVES1_000289 (fragment) [WFD04964.1]
GT32 (1): MVES1_001353 [WFD06015.1]
GT39 (3): MVES1_000852 (Pmt2) [WFD05522.1]; MVES1_002450 (Pmt4) [WFD07094.1]; MVES1_002150 (Pmt1) [WFD06796.1]
GT41 (1): MVES1_000995 (fragment) [WFD05663.1]
GT48 (1): MVES1_001267 (Gsl2) [WFD05933.1]
GT50 (1): MVES1_003937 (Gpi14) (fragment) [WFD08561.1]
GT57 (2): MVES1_001357 (Alg8) [WFD06019.1]; MVES1_002107 (Alg6) [WFD06753.1]
GT58 (1): MVES1_001478 (Alg3_1) (fragment) [WFD06136.1]
GT59 (1): MVES1_002116 (Alg10) (fragment) [WFD06762.1]
GT66 (1): MVES1_001439 (Stt3) (fragment) [WFD06098.1]
GT69 (1): MVES1_003619 [WFD08247.1]
GT76 (1): MVES1_000068 (Gpi18) [WFD04744.1]
PL35 (1): MVES1_003341 [WFD07972.1]
CE4 (5): MVES1_003767 [WFD08395.1]; MVES1_003879 [WFD08503.1]; MVES1_002426 [WFD07070.1]; MVES1_003766 [WFD08394.1]; MVES1_001962 [WFD06608.1]
AA1 (2): MVES1_003531 [WFD08160.1]; MVES1_004012 [WFD08635.1]
AA2 (2): MVES1_000409 (Ccp1) [WFD05083.1]; MVES1_002271 (Ccp2) [WFD06916.1]
AA3 (3): MVES1_002019 [WFD06665.1]; MVES1_001768 [WFD06423.1]; MVES1_002020 [WFD06666.1]
AA5 (1): MVES1_001376 [WFD06038.1]
AAnc (1): MVES1_002449 [WFD07093.1]
CBM18+GH16 (1): MVES1_001220 [WFD05886.1]
CBM48 (1): MVES1_003911 [WFD08535.1]